Organism: Trifolium pratense
Source: MapMan bin assignment (PLAZA 5.0)

Genes assigned to this bin (1):
- TPR.G37864

MapMan bin: Coenzyme metabolism > chlorophyll metabolism > chlorophyll biosynthesis > magnesium-chelatase complex > component CHLD
Identifier: 7.13.1.1.1
Parent bin: Coenzyme metabolism > chlorophyll metabolism > chlorophyll biosynthesis > magnesium-chelatase complex
